f2r
Organism: Danio rerio

Ligands in cell-cell communication lists:
- c4b: listed by ConnectomeDB2025; inferred from the human pair; PMID 28973891
- f2: listed by ConnectomeDB2025; inferred from the human pair; PMID 10978167
- plg: listed by ConnectomeDB2025; inferred from the human pair; PMID 10978167